Nicotinate and nicotinamide metabolism - Pseudomonas mucidolens
KEGG pathway pmud00760
Organism: Pseudomonas mucidolens (Prokaryotes > Bacteria > other Gammaproteobacteria > Pseudomonas)
Derived from the reference map by orthology, which does not show that the pathway is active here.
Class: Metabolism > Metabolism of cofactors and vitamins

NAD biosynthesis, aspartate => quinolinate => NAD (module M00115, complete in this genome)
(1) L-Aspartate => Iminoaspartate. L-Aspartate + Oxygen <=> Iminoaspartate + Hydrogen peroxide (R00481, EC 1.4.3.16). Catalysed by L-aspartate oxidase: nadB (NCTC8068_01329). Alternatively: L-Aspartate + NAD+ <=> Iminoaspartate + NADH + H+ (R07410, EC 1.4.1.21). Catalysed by aspartate dehydrogenase: nadX (NCTC8068_05350). Alternatively: L-Aspartate + NADP+ <=> Iminoaspartate + NADPH + H+ (R07407, EC 1.4.1.21). Catalysed by aspartate dehydrogenase: nadX.
(2) Iminoaspartate => Quinolinate. Quinolinate + 2 H2O + Orthophosphate <=> Iminoaspartate + Glycerone phosphate (R04292, EC 2.5.1.72). Catalysed by quinolinate synthase: nadA (NCTC8068_04069).
(3) Quinolinate => Nicotinate D-ribonucleotide. Nicotinate D-ribonucleotide + Diphosphate + CO2 <=> Quinolinate + 5-Phospho-alpha-D-ribose 1-diphosphate (R03348, EC 2.4.2.19). Catalysed by nicotinate-nucleotide pyrophosphorylase (carboxylating): nadC (NCTC8068_04501).
(4) Nicotinate D-ribonucleotide <=> Deamino-NAD+. ATP + Nicotinate D-ribonucleotide <=> Diphosphate + Deamino-NAD+ (R03005, EC 2.7.7.18). Catalysed by nicotinate-nucleotide adenylyltransferase: nadD (NCTC8068_04647).
(5) Deamino-NAD+ => NAD+. ATP + Deamino-NAD+ + Ammonia <=> AMP + Diphosphate + NAD+ (R00189, EC 6.3.1.5). Catalysed by NAD+ synthase: nadE (NCTC8068_00547).

Further reactions
- Succinate semialdehyde => Succinate. Succinate semialdehyde + NAD+ + H2O <=> Succinate + NADH + H+ (R00713, EC 1.2.1.16, 1.2.1.24). Catalysed by succinate-semialdehyde dehydrogenase / glutarate-semialdehyde dehydrogenase: gabD_1 (NCTC8068_02515), gabD_2 (NCTC8068_03394), gabD1 (NCTC8068_00215); succinate-semialdehyde dehydrogenase: yneI (NCTC8068_03480).
- Succinate semialdehyde => Succinate. Succinate semialdehyde + NADP+ + H2O <=> Succinate + NADPH + H+ (R00714, EC 1.2.1.16, 1.2.1.79). Catalysed by succinate-semialdehyde dehydrogenase / glutarate-semialdehyde dehydrogenase: gabD_1, gabD_2, gabD1; succinate-semialdehyde dehydrogenase: yneI.
- Nicotinate D-ribonucleotide <=> Nicotinate. Nicotinate D-ribonucleotide + Diphosphate + ADP + Orthophosphate <=> Nicotinate + 5-Phospho-alpha-D-ribose 1-diphosphate + ATP + H2O + H+ (R01724, EC 6.3.4.21). Catalysed by nicotinate phosphoribosyltransferase: pncB2 (NCTC8068_00548).
- Nicotinate D-ribonucleotide => Nicotinate D-ribonucleoside. Nicotinate D-ribonucleotide + H2O <=> Nicotinate D-ribonucleoside + Orthophosphate (R03346, EC 3.1.3.5). Catalysed by 5'-nucleotidase: NCTC8068_01820; 5'/3'-nucleotidase: surE (NCTC8068_01211).
- Deamino-NAD+ => Nicotinate D-ribonucleotide. Deamino-NAD+ + H2O <=> AMP + Nicotinate D-ribonucleotide (R03004, EC 3.6.1.22, 3.6.1.9). Catalysed by NAD+ diphosphatase: nudC_2 (NCTC8068_02615); nucleoside triphosphate diphosphatase: mazG (NCTC8068_03863).
- NAD+ => Nicotinamide D-ribonucleotide. NAD+ + H2O <=> AMP + Nicotinamide D-ribonucleotide (R00103, EC 3.6.1.22, 3.6.1.9). Catalysed by NAD+ diphosphatase: nudC_2; nucleoside triphosphate diphosphatase: mazG.
- Nicotinamide D-ribonucleotide <=> NAD+. ATP + Nicotinamide D-ribonucleotide <=> Diphosphate + NAD+ (R00137, EC 2.7.7.18). Catalysed by nicotinate-nucleotide adenylyltransferase: nadD.
- NAD+ => NADP+. ATP + NAD+ <=> ADP + NADP+ (R00104, EC 2.7.1.23). Catalysed by NAD+ kinase: ppnK (NCTC8068_02665).
- NAD+ <=> NADP+. NADPH + NAD+ <=> NADP+ + NADH (R00112, EC 1.6.1.1). Catalysed by NAD(P) transhydrogenase: sthA (NCTC8068_03632).
- NAD+ <=> NADP+. NADPH + NAD+ + H+ <=> NADP+ + NADH + H+ (R13176, EC 7.1.1.1). Catalysed by proton-translocating NAD(P)+ transhydrogenase subunit alpha: pntA (NCTC8068_00109), pntAA (NCTC8068_00110); proton-translocating NAD(P)+ transhydrogenase subunit beta: pntB (NCTC8068_00108).
- Nicotinamide D-ribonucleotide => Nicotinate D-ribonucleotide. Nicotinamide D-ribonucleotide + H2O <=> Nicotinate D-ribonucleotide + Ammonia (R02322, EC 3.5.1.42). Catalysed by nicotinamide-nucleotide amidase: cinA (NCTC8068_04187).
- Nicotinamide D-ribonucleotide => Nicotinamide-beta-riboside. Nicotinamide D-ribonucleotide + H2O <=> Nicotinamide-beta-riboside + Orthophosphate (R02323, EC 3.1.3.5). Catalysed by 5'-nucleotidase: NCTC8068_01820; 5'/3'-nucleotidase: surE.

Modules complete in this genome
- NAD biosynthesis, aspartate => quinolinate => NAD (M00115)
